Peptidoglycan biosynthesis in Acinetobacter haemolyticus CIP 64.3 = MTCC 9819

Class: Cell wall biogenesis. Proteins placed by automatic annotation (unreviewed entries).

Member: D-alanine--D-alanine ligase (EC 6.3.2.4). Genes: ddl (F927_00833, N9GTE7)
  2 D-alanine + ATP = D-alanyl-D-alanine + ADP + phosphate + H(+) [RHEA:11224]
Member: UDP-N-acetylmuramate dehydrogenase (EC 1.3.1.98). Genes: murB (F927_01346, N9F7S7)
  UDP-N-acetyl-alpha-D-muramate + NADP(+) = UDP-N-acetyl-3-O-(1-carboxyvinyl)-alpha-D-glucosamine + NADPH + H(+) [RHEA:12248]
Member: glutamate racemase (EC 5.1.1.3). Genes: murI (F927_02772, N9GGF1)
  L-glutamate = D-glutamate [RHEA:12813]
Member: UDP-N-acetylmuramoyl-L-alanine--D-glutamate ligase (EC 6.3.2.9). Genes: murD (F927_02911, N9GA04)
  UDP-N-acetyl-alpha-D-muramoyl-L-alanine + D-glutamate + ATP = UDP-N-acetyl-alpha-D-muramoyl-L-alanyl-D-glutamate + ADP + phosphate + H(+) [RHEA:16429]
Member: UDP-N-acetylglucosamine 1-carboxyvinyltransferase (EC 2.5.1.7). Genes: murA (F927_01533, N9GLX9)
  phosphoenolpyruvate + UDP-N-acetyl-alpha-D-glucosamine = UDP-N-acetyl-3-O-(1-carboxyvinyl)-alpha-D-glucosamine + phosphate [RHEA:18681]
Member: UDP-N-acetylmuramate--L-alanine ligase (EC 6.3.2.8). Genes: murC (F927_00834, N9GLG8)
  UDP-N-acetyl-alpha-D-muramate + L-alanine + ATP = UDP-N-acetyl-alpha-D-muramoyl-L-alanine + ADP + phosphate + H(+) [RHEA:23372]
Member: UDP-N-acetylmuramoyl-L-alanyl-D-glutamate--2,6-diaminopimelate ligase (EC 6.3.2.13). Genes: murE (F927_00707, N9GSK9)
  UDP-N-acetyl-alpha-D-muramoyl-L-alanyl-D-glutamate + meso-2,6-diaminopimelate + ATP = UDP-N-acetyl-alpha-D-muramoyl-L-alanyl-gamma-D-glutamyl-meso-2,6-diaminopimelate + ADP + phosphate + H(+) [RHEA:23676]
Member: peptidoglycan glycosyltransferase (EC 2.4.99.28). Genes: mrdB (F927_01500, N9F799), F927_00703 (N9FCD0), ftsW (F927_02910, N9GGR5), F927_01430 (N9GNI4), mtgA (F927_01856, U3H221)
  [GlcNAc-(1->4)-Mur2Ac(oyl-L-Ala-gamma-D-Glu-L-Lys-D-Ala-D-Ala)](n)-di-trans,octa-cis-undecaprenyl diphosphate + beta-D-GlcNAc-(1->4)-Mur2Ac(oyl-L-Ala-gamma-D-Glu-L-Lys-D-Ala-D-Ala)-di-trans,octa-cis-undecaprenyl diphosphate = [GlcNAc-(1->4)-Mur2Ac(oyl-L-Ala-gamma-D-Glu-L-Lys-D-Ala-D-Ala)](n+1)-di-trans,octa-cis-undecaprenyl diphosphate + di-trans,octa-cis-undecaprenyl diphosphate + H(+) [RHEA:23708]
Member: UDP-N-acetylmuramoyl-tripeptide--D-alanyl-D-alanine ligase (EC 6.3.2.10). Genes: murF (F927_00706, N9GL49)
  D-alanyl-D-alanine + UDP-N-acetyl-alpha-D-muramoyl-L-alanyl-gamma-D-glutamyl-meso-2,6-diaminopimelate + ATP = UDP-N-acetyl-alpha-D-muramoyl-L-alanyl-gamma-D-glutamyl-meso-2,6-diaminopimeloyl-D-alanyl-D-alanine + ADP + phosphate + H(+) [RHEA:28374]
Member: phospho-N-acetylmuramoyl-pentapeptide-transferase (EC 2.7.8.13). Genes: mraY (F927_00705, N9GT12)
  UDP-N-acetyl-alpha-D-muramoyl-L-alanyl-gamma-D-glutamyl-meso-2,6-diaminopimeloyl-D-alanyl-D-alanine + di-trans,octa-cis-undecaprenyl phosphate = di-trans,octa-cis-undecaprenyl diphospho-N-acetyl-alpha-D-muramoyl-L-alanyl-D-glutamyl-meso-2,6-diaminopimeloyl-D-alanyl-D-alanine + UMP [RHEA:28386]
Member: undecaprenyldiphospho-muramoylpentapeptide beta-N-acetylglucosaminyltransferase (EC 2.4.1.227). Genes: murG (F927_00835, N9GSW0)
  di-trans,octa-cis-undecaprenyl diphospho-N-acetyl-alpha-D-muramoyl-L-alanyl-D-glutamyl-meso-2,6-diaminopimeloyl-D-alanyl-D-alanine + UDP-N-acetyl-alpha-D-glucosamine = di-trans,octa-cis-undecaprenyl diphospho-[N-acetyl-alpha-D-glucosaminyl-(1->4)]-N-acetyl-alpha-D-muramoyl-L-alanyl-D-glutamyl-meso-2,6-diaminopimeloyl-D-alanyl-D-alanine + UDP + H(+) [RHEA:31227]
Other members. Genes: F927_03317 (N9EYH6), F927_02579 (N9F1C9), ftsI (F927_00708, N9FCD5), murJ (F927_00332, N9FFC4), mrdA (F927_01939, N9GDN4), F927_02502 (N9GH17), F927_01986 (N9GKC6)
